Protein biosynthesis > organelle machinery > translation elongation > elongation factor (EF-G)
Arabidopsis thaliana, MapMan bin assignment (MapMan store resource 532)

Identifier: 17.6.4.3
Parent bin: Protein biosynthesis > organelle machinery > translation elongation

Genes assigned to this bin (3):
- AT1G45332 (Translation elongation factor EFG/EF2 protein)
- AT2G45030 (Translation elongation factor EFG/EF2 protein)
- SCO1 (Translation elongation factor EFG/EF2 protein)
